Membrane bioenergetics in Brevibacillus massiliensis
Subsystem of EMBL GEMs Brevibacillus massiliensis, a genome-scale metabolic model of Brevibacillus massiliensis. It holds 3 reactions and 2 genes.
The model file names no subsystems; reactions are grouped by the subsystem or pathway that their identifiers have in BiGG, VMH, KEGG or MetaCyc, so a group may be only a fragment of its pathway.

1. FMN reductase  NADPH dependent (FMNRy)
   FMN + H+ + Nicotinamide adenine dinucleotide phosphate - reduced => Nicotinamide adenine dinucleotide phosphate + Flavin mononucleotide reduced  (cytosol)

2. Menauinol oxidase  72 protons (CYTB_B3)
   4 H+ [cytosol] + 0.5 O2 [cytosol] + Menaquinol 7 [cytosol] => H2O [cytosol] + 4 H+ [extracellular space] + Menaquinone 7 [cytosol]

3. NADH dehydrogenase  Menaquinone 7  no proton (NADH4)
   H+ + Nicotinamide adenine dinucleotide - reduced + Menaquinone 7 => Nicotinamide adenine dinucleotide + Menaquinol 7  (cytosol)
   Genes: WP_019123757.1 or WP_026074378.1